Protoporphyrin-IX biosynthesis in Pseudooceanicola spongiae

Class: Porphyrin-containing compound metabolism. Proteins placed by automatic annotation (unreviewed entries).

Sub-pathway: 5-aminolevulinate from glycine
Step 1 of 1: 5-aminolevulinate synthase (EC 2.3.1.37). Genes: hemA (F3W81_05740, A0A7L9WKY6)
  succinyl-CoA + glycine + H(+) = 5-aminolevulinate + CO2 + CoA [RHEA:12921]

Sub-pathway: coproporphyrinogen-III from 5-aminolevulinate
Step 1 of 4: porphobilinogen synthase (EC 4.2.1.24). Genes: hemB (F3W81_04665, A0A7L9WLB1)
  2 5-aminolevulinate = porphobilinogen + 2 H2O + H(+) [RHEA:24064]
Step 2 of 4: hydroxymethylbilane synthase (EC 2.5.1.61). Genes: hemC (F3W81_17410, A0A7L9WSG0)
  4 porphobilinogen + H2O = hydroxymethylbilane + 4 NH4(+) [RHEA:13185]
Step 4 of 4: uroporphyrinogen decarboxylase (EC 4.1.1.37). Genes: hemE (F3W81_17405, A0A7L9WRX3)
  uroporphyrinogen III + 4 H(+) = coproporphyrinogen III + 4 CO2 [RHEA:19865]

Sub-pathway: protoporphyrinogen-IX from coproporphyrinogen-III (AdoMet route)
Step 1 of 1: coproporphyrinogen dehydrogenase (EC 1.3.98.3). Genes: hemN (F3W81_17310, A0A7L9WTM6)
  coproporphyrinogen III + 2 S-adenosyl-L-methionine = protoporphyrinogen IX + 2 5'-deoxyadenosine + 2 L-methionine + 2 CO2 [RHEA:15425]

Sub-pathway: protoporphyrin-IX from protoporphyrinogen-IX
Step 1 of 1. Genes: hemJ (F3W81_15110, A0A7L9WSG2)
  protoporphyrinogen IX + 3 A = protoporphyrin IX + 3 AH2 [RHEA:62000]
